Organism: Prunus mume
Source: PlantRegMap (part 1 of 3)
Method: promoter scan with the factor's binding motif, no further support

Genes with the motif in their promoter (6313):
accD, CBF, LOC103318529, LOC103318532, LOC103318543, LOC103318553, LOC103318554, LOC103318564, LOC103318571, LOC103318572, LOC103318573, LOC103318577, LOC103318585, LOC103318597, LOC103318606, LOC103318610, LOC103318613, LOC103318615, LOC103318623, LOC103318624, LOC103318625, LOC103318626, LOC103318641, LOC103318646, LOC103318651,
LOC103318660, LOC103318673, LOC103318674, LOC103318679, LOC103318685, LOC103318686, LOC103318687, LOC103318689, LOC103318698, LOC103318701, LOC103318706, LOC103318707, LOC103318708, LOC103318714, LOC103318720, LOC103318722, LOC103318723, LOC103318725, LOC103318727, LOC103318732, LOC103318738, LOC103318741, LOC103318742, LOC103318746, LOC103318747,
LOC103318748, LOC103318751, LOC103318752, LOC103318755, LOC103318758, LOC103318759, LOC103318763, LOC103318765, LOC103318767, LOC103318771, LOC103318772, LOC103318773, LOC103318774, LOC103318781, LOC103318784, LOC103318786, LOC103318795, LOC103318804, LOC103318809, LOC103318814, LOC103318817, LOC103318818, LOC103318819, LOC103318821, LOC103318824,
LOC103318825, LOC103318828, LOC103318831, LOC103318834, LOC103318837, LOC103318842, LOC103318848, LOC103318854, LOC103318857, LOC103318859, LOC103318861, LOC103318862, LOC103318866, LOC103318873, LOC103318874, LOC103318876, LOC103318890, LOC103318891, LOC103318892, LOC103318893, LOC103318895, LOC103318898, LOC103318899, LOC103318901, LOC103318908,
LOC103318922, LOC103318926, LOC103318933, LOC103318935, LOC103318936, LOC103318938, LOC103318941, LOC103318942, LOC103318950, LOC103318960, LOC103318961, LOC103318970, LOC103318976, LOC103318978, LOC103318981, LOC103318985, LOC103318988, LOC103318991, LOC103318992, LOC103318996, LOC103319001, LOC103319002, LOC103319004, LOC103319007, LOC103319009,
LOC103319014, LOC103319021, LOC103319026, LOC103319033, LOC103319035, LOC103319039, LOC103319040, LOC103319046, LOC103319049, LOC103319050, LOC103319051, LOC103319053, LOC103319054, LOC103319055, LOC103319062, LOC103319067, LOC103319075, LOC103319080, LOC103319083, LOC103319086, LOC103319087, LOC103319089, LOC103319090, LOC103319097, LOC103319100,
LOC103319108, LOC103319113, LOC103319121, LOC103319122, LOC103319124, LOC103319127, LOC103319131, LOC103319132, LOC103319136, LOC103319140, LOC103319142, LOC103319144, LOC103319148, LOC103319149, LOC103319150, LOC103319151, LOC103319153, LOC103319154, LOC103319155, LOC103319156, LOC103319157, LOC103319159, LOC103319160, LOC103319170, LOC103319177,
LOC103319178, LOC103319192, LOC103319193, LOC103319194, LOC103319200, LOC103319203, LOC103319207, LOC103319211, LOC103319214, LOC103319215, LOC103319229, LOC103319241, LOC103319243, LOC103319245, LOC103319247, LOC103319253, LOC103319254, LOC103319262, LOC103319265, LOC103319266, LOC103319270, LOC103319271, LOC103319272, LOC103319275, LOC103319279,
LOC103319283, LOC103319284, LOC103319285, LOC103319286, LOC103319287, LOC103319295, LOC103319301, LOC103319307, LOC103319315, LOC103319316, LOC103319318, LOC103319320, LOC103319321, LOC103319324, LOC103319325, LOC103319336, LOC103319338, LOC103319342, LOC103319346, LOC103319355, LOC103319361, LOC103319365, LOC103319369, LOC103319370, LOC103319372,
LOC103319375, LOC103319378, LOC103319383, LOC103319389, LOC103319391, LOC103319395, LOC103319399, LOC103319403, LOC103319407, LOC103319408, LOC103319419, LOC103319421, LOC103319424, LOC103319425, LOC103319428, LOC103319429, LOC103319434, LOC103319448, LOC103319449, LOC103319453, LOC103319455, LOC103319462, LOC103319463, LOC103319464, LOC103319468,
LOC103319469, LOC103319470, LOC103319472, LOC103319475, LOC103319477, LOC103319478, LOC103319480, LOC103319481, LOC103319490, LOC103319492, LOC103319493, LOC103319498, LOC103319499, LOC103319507, LOC103319513, LOC103319517, LOC103319524, LOC103319531, LOC103319537, LOC103319539, LOC103319544, LOC103319555, LOC103319570, LOC103319571, LOC103319572,
LOC103319577, LOC103319579, LOC103319580, LOC103319586, LOC103319587, LOC103319593, LOC103319594, LOC103319598, LOC103319600, LOC103319603, LOC103319605, LOC103319607, LOC103319614, LOC103319616, LOC103319627, LOC103319631, LOC103319642, LOC103319644, LOC103319645, LOC103319648, LOC103319649, LOC103319650, LOC103319663, LOC103319670, LOC103319671,
LOC103319684, LOC103319686, LOC103319690, LOC103319695, LOC103319696, LOC103319710, LOC103319713, LOC103319714, LOC103319716, LOC103319726, LOC103319729, LOC103319731, LOC103319732, LOC103319734, LOC103319739, LOC103319742, LOC103319751, LOC103319754, LOC103319755, LOC103319756, LOC103319762, LOC103319765, LOC103319766, LOC103319769, LOC103319775,
LOC103319786, LOC103319789, LOC103319790, LOC103319792, LOC103319796, LOC103319799, LOC103319802, LOC103319805, LOC103319812, LOC103319814, LOC103319820, LOC103319823, LOC103319824, LOC103319832, LOC103319833, LOC103319835, LOC103319838, LOC103319839, LOC103319842, LOC103319855, LOC103319868, LOC103319871, LOC103319876, LOC103319880, LOC103319888,
LOC103319892, LOC103319897, LOC103319898, LOC103319916, LOC103319927, LOC103319935, LOC103319938, LOC103319944, LOC103319946, LOC103319953, LOC103319964, LOC103319980, LOC103319981, LOC103319986, LOC103319988, LOC103319989, LOC103319990, LOC103319991, LOC103319995, LOC103319997, LOC103319999, LOC103320001, LOC103320002, LOC103320007, LOC103320023,
LOC103320024, LOC103320028, LOC103320029, LOC103320031, LOC103320035, LOC103320037, LOC103320039, LOC103320043, LOC103320048, LOC103320049, LOC103320050, LOC103320056, LOC103320058, LOC103320063, LOC103320065, LOC103320067, LOC103320068, LOC103320077, LOC103320080, LOC103320084, LOC103320086, LOC103320087, LOC103320091, LOC103320093, LOC103320095,
LOC103320100, LOC103320103, LOC103320104, LOC103320107, LOC103320109, LOC103320112, LOC103320123, LOC103320127, LOC103320128, LOC103320131, LOC103320132, LOC103320138, LOC103320145, LOC103320147, LOC103320148, LOC103320152, LOC103320153, LOC103320154, LOC103320159, LOC103320169, LOC103320175, LOC103320192, LOC103320193, LOC103320198, LOC103320201,
LOC103320205, LOC103320208, LOC103320210, LOC103320211, LOC103320212, LOC103320216, LOC103320217, LOC103320219, LOC103320230, LOC103320232, LOC103320235, LOC103320246, LOC103320251, LOC103320254, LOC103320255, LOC103320265, LOC103320266, LOC103320269, LOC103320274, LOC103320275, LOC103320276, LOC103320283, LOC103320285, LOC103320306, LOC103320315,
LOC103320319, LOC103320328, LOC103320330, LOC103320334, LOC103320335, LOC103320337, LOC103320343, LOC103320344, LOC103320345, LOC103320349, LOC103320350, LOC103320361, LOC103320364, LOC103320365, LOC103320372, LOC103320378, LOC103320382, LOC103320384, LOC103320387, LOC103320391, LOC103320396, LOC103320400, LOC103320412, LOC103320415, LOC103320421,
LOC103320434, LOC103320437, LOC103320443, LOC103320444, LOC103320460, LOC103320463, LOC103320477, LOC103320483, LOC103320485, LOC103320490, LOC103320495, LOC103320499, LOC103320502, LOC103320506, LOC103320510, LOC103320515, LOC103320517, LOC103320518, LOC103320520, LOC103320526, LOC103320530, LOC103320533, LOC103320556, LOC103320557, LOC103320560,
LOC103320563, LOC103320565, LOC103320576, LOC103320577, LOC103320578, LOC103320579, LOC103320582, LOC103320584, LOC103320586, LOC103320587, LOC103320590, LOC103320593, LOC103320598, LOC103320613, LOC103320620, LOC103320621, LOC103320640, LOC103320641, LOC103320642, LOC103320646, LOC103320647, LOC103320648, LOC103320653, LOC103320655, LOC103320669,
LOC103320670, LOC103320672, LOC103320673, LOC103320674, LOC103320676, LOC103320677, LOC103320681, LOC103320689, LOC103320691, LOC103320692, LOC103320693, LOC103320695, LOC103320699, LOC103320704, LOC103320710, LOC103320714, LOC103320716, LOC103320718, LOC103320721, LOC103320725, LOC103320727, LOC103320728, LOC103320731, LOC103320732, LOC103320734,
LOC103320738, LOC103320739, LOC103320743, LOC103320746, LOC103320752, LOC103320753, LOC103320757, LOC103320762, LOC103320767, LOC103320776, LOC103320780, LOC103320781, LOC103320782, LOC103320788, LOC103320797, LOC103320804, LOC103320805, LOC103320808, LOC103320812, LOC103320814, LOC103320815, LOC103320821, LOC103320824, LOC103320825, LOC103320829,
LOC103320831, LOC103320840, LOC103320842, LOC103320844, LOC103320846, LOC103320847, LOC103320852, LOC103320854, LOC103320855, LOC103320859, LOC103320867, LOC103320868, LOC103320872, LOC103320877, LOC103320878, LOC103320879, LOC103320880, LOC103320881, LOC103320882, LOC103320884, LOC103320889, LOC103320896, LOC103320909, LOC103320910, LOC103320915,
LOC103320916, LOC103320920, LOC103320924, LOC103320925, LOC103320929, LOC103320930, LOC103320934, LOC103320938, LOC103320939, LOC103320945, LOC103320947, LOC103320948, LOC103320949, LOC103320956, LOC103320957, LOC103320964, LOC103320966, LOC103320972, LOC103320978, LOC103320981, LOC103320982, LOC103320983, LOC103320985, LOC103320990, LOC103320996,
LOC103320998, LOC103320999, LOC103321001, LOC103321004, LOC103321008, LOC103321011, LOC103321012, LOC103321013, LOC103321017, LOC103321018, LOC103321019, LOC103321024, LOC103321026, LOC103321028, LOC103321030, LOC103321031, LOC103321034, LOC103321040, LOC103321041, LOC103321044, LOC103321045, LOC103321051, LOC103321054, LOC103321055, LOC103321064,
LOC103321067, LOC103321076, LOC103321079, LOC103321086, LOC103321098, LOC103321106, LOC103321108, LOC103321110, LOC103321112, LOC103321114, LOC103321120, LOC103321124, LOC103321129, LOC103321130, LOC103321132, LOC103321136, LOC103321137, LOC103321139, LOC103321142, LOC103321150, LOC103321157, LOC103321162, LOC103321163, LOC103321164, LOC103321166,
LOC103321169, LOC103321170, LOC103321173, LOC103321174, LOC103321183, LOC103321186, LOC103321188, LOC103321198, LOC103321203, LOC103321207, LOC103321211, LOC103321213, LOC103321214, LOC103321215, LOC103321216, LOC103321233, LOC103321236, LOC103321237, LOC103321243, LOC103321249, LOC103321251, LOC103321258, LOC103321263, LOC103321267, LOC103321268,
LOC103321281, LOC103321285, LOC103321288, LOC103321295, LOC103321297, LOC103321304, LOC103321307, LOC103321313, LOC103321315, LOC103321316, LOC103321317, LOC103321325, LOC103321326, LOC103321328, LOC103321331, LOC103321334, LOC103321347, LOC103321348, LOC103321349, LOC103321353, LOC103321355, LOC103321358, LOC103321367, LOC103321369, LOC103321386,
LOC103321392, LOC103321410, LOC103321412, LOC103321414, LOC103321415, LOC103321416, LOC103321429, LOC103321430, LOC103321435, LOC103321438, LOC103321440, LOC103321441, LOC103321445, LOC103321447, LOC103321450, LOC103321454, LOC103321455, LOC103321463, LOC103321469, LOC103321482, LOC103321483, LOC103321497, LOC103321508, LOC103321510, LOC103321513,
LOC103321514, LOC103321519, LOC103321521, LOC103321523, LOC103321525, LOC103321526, LOC103321530, LOC103321534, LOC103321536, LOC103321541, LOC103321547, LOC103321553, LOC103321566, LOC103321571, LOC103321576, LOC103321579, LOC103321583, LOC103321593, LOC103321594, LOC103321597, LOC103321601, LOC103321603, LOC103321604, LOC103321605, LOC103321607,
LOC103321609, LOC103321610, LOC103321611, LOC103321628, LOC103321640, LOC103321648, LOC103321649, LOC103321651, LOC103321653, LOC103321657, LOC103321659, LOC103321660, LOC103321663, LOC103321673, LOC103321675, LOC103321677, LOC103321683, LOC103321695, LOC103321709, LOC103321713, LOC103321717, LOC103321728, LOC103321729, LOC103321730, LOC103321738,
LOC103321741, LOC103321743, LOC103321748, LOC103321750, LOC103321765, LOC103321769, LOC103321774, LOC103321775, LOC103321791, LOC103321793, LOC103321801, LOC103321807, LOC103321809, LOC103321813, LOC103321818, LOC103321823, LOC103321824, LOC103321826, LOC103321827, LOC103321833, LOC103321836, LOC103321838, LOC103321842, LOC103321845, LOC103321846,
LOC103321848, LOC103321854, LOC103321855, LOC103321857, LOC103321860, LOC103321861, LOC103321863, LOC103321877, LOC103321878, LOC103321885, LOC103321890, LOC103321891, LOC103321895, LOC103321900, LOC103321911, LOC103321913, LOC103321918, LOC103321919, LOC103321928, LOC103321936, LOC103321939, LOC103321945, LOC103321951, LOC103321955, LOC103321962,
LOC103321967, LOC103321970, LOC103321974, LOC103321981, LOC103321984, LOC103321987, LOC103321989, LOC103321991, LOC103321999, LOC103322005, LOC103322008, LOC103322013, LOC103322017, LOC103322021, LOC103322024, LOC103322029, LOC103322039, LOC103322040, LOC103322042, LOC103322043, LOC103322049, LOC103322055, LOC103322060, LOC103322061, LOC103322065,
LOC103322068, LOC103322069, LOC103322073, LOC103322076, LOC103322077, LOC103322078, LOC103322081, LOC103322087, LOC103322089, LOC103322090, LOC103322091, LOC103322095, LOC103322110, LOC103322118, LOC103322120, LOC103322125, LOC103322127, LOC103322144, LOC103322145, LOC103322146, LOC103322148, LOC103322150, LOC103322152, LOC103322153, LOC103322158,
LOC103322163, LOC103322167, LOC103322169, LOC103322170, LOC103322176, LOC103322178, LOC103322179, LOC103322185, LOC103322187, LOC103322188, LOC103322196, LOC103322199, LOC103322201, LOC103322207, LOC103322209, LOC103322211, LOC103322229, LOC103322231, LOC103322232, LOC103322233, LOC103322234, LOC103322238, LOC103322242, LOC103322247, LOC103322248,
LOC103322249, LOC103322258, LOC103322259, LOC103322260, LOC103322265, LOC103322275, LOC103322287, LOC103322295, LOC103322300, LOC103322301, LOC103322316, LOC103322325, LOC103322327, LOC103322331, LOC103322332, LOC103322355, LOC103322356, LOC103322357, LOC103322360, LOC103322362, LOC103322364, LOC103322370, LOC103322385, LOC103322386, LOC103322395,
LOC103322398, LOC103322404, LOC103322405, LOC103322410, LOC103322412, LOC103322415, LOC103322417, LOC103322422, LOC103322426, LOC103322428, LOC103322429, LOC103322442, LOC103322449, LOC103322452, LOC103322459, LOC103322460, LOC103322461, LOC103322464, LOC103322465, LOC103322469, LOC103322470, LOC103322475, LOC103322476, LOC103322477, LOC103322489,
LOC103322493, LOC103322499, LOC103322500, LOC103322506, LOC103322507, LOC103322510, LOC103322512, LOC103322516, LOC103322520, LOC103322521, LOC103322522, LOC103322526, LOC103322529, LOC103322531, LOC103322534, LOC103322537, LOC103322539, LOC103322540, LOC103322541, LOC103322543, LOC103322549, LOC103322563, LOC103322565, LOC103322575, LOC103322576,
LOC103322577, LOC103322578, LOC103322588, LOC103322591, LOC103322593, LOC103322596, LOC103322597, LOC103322598, LOC103322612, LOC103322613, LOC103322620, LOC103322640, LOC103322645, LOC103322647, LOC103322649, LOC103322651, LOC103322652, LOC103322656, LOC103322658, LOC103322663, LOC103322665, LOC103322667, LOC103322668, LOC103322670, LOC103322671,
LOC103322677, LOC103322682, LOC103322687, LOC103322688, LOC103322695, LOC103322718, LOC103322721, LOC103322723, LOC103322724, LOC103322730, LOC103322732, LOC103322740, LOC103322745, LOC103322754, LOC103322759, LOC103322764, LOC103322766, LOC103322769, LOC103322771, LOC103322772, LOC103322786, LOC103322790, LOC103322791, LOC103322792, LOC103322794,
LOC103322797, LOC103322802, LOC103322803, LOC103322815, LOC103322816, LOC103322820, LOC103322821, LOC103322824, LOC103322829, LOC103322834, LOC103322839, LOC103322842, LOC103322843, LOC103322844, LOC103322845, LOC103322850, LOC103322854, LOC103322857, LOC103322859, LOC103322862, LOC103322866, LOC103322870, LOC103322872, LOC103322873, LOC103322878,
LOC103322879, LOC103322881, LOC103322885, LOC103322887, LOC103322897, LOC103322898, LOC103322899, LOC103322901, LOC103322905, LOC103322918, LOC103322919, LOC103322920, LOC103322923, LOC103322924, LOC103322927, LOC103322935, LOC103322937, LOC103322938, LOC103322941, LOC103322946, LOC103322952, LOC103322966, LOC103322983, LOC103322985, LOC103322986,
LOC103322987, LOC103322993, LOC103322995, LOC103322998, LOC103322999, LOC103323002, LOC103323004, LOC103323005, LOC103323011, LOC103323012, LOC103323014, LOC103323015, LOC103323016, LOC103323021, LOC103323023, LOC103323025, LOC103323026, LOC103323033, LOC103323035, LOC103323039, LOC103323040, LOC103323041, LOC103323056, LOC103323059, LOC103323065,
LOC103323066, LOC103323068, LOC103323070, LOC103323078, LOC103323081, LOC103323084, LOC103323088, LOC103323089, LOC103323090, LOC103323103, LOC103323106, LOC103323109, LOC103323125, LOC103323126, LOC103323130, LOC103323138, LOC103323140, LOC103323148, LOC103323151, LOC103323161, LOC103323162, LOC103323164, LOC103323166, LOC103323171, LOC103323172,
LOC103323180, LOC103323185, LOC103323190, LOC103323197, LOC103323199, LOC103323203, LOC103323204, LOC103323208, LOC103323211, LOC103323212, LOC103323214, LOC103323216, LOC103323217, LOC103323218, LOC103323219, LOC103323222, LOC103323227, LOC103323229, LOC103323231, LOC103323232, LOC103323235, LOC103323238, LOC103323241, LOC103323244, LOC103323247,
LOC103323255, LOC103323256, LOC103323261, LOC103323263, LOC103323277, LOC103323280, LOC103323284, LOC103323286, LOC103323288, LOC103323290, LOC103323295, LOC103323300, LOC103323306, LOC103323315, LOC103323317, LOC103323325, LOC103323326, LOC103323331, LOC103323334, LOC103323341, LOC103323342, LOC103323353, LOC103323355, LOC103323359, LOC103323360,
LOC103323371, LOC103323385, LOC103323391, LOC103323394, LOC103323395, LOC103323408, LOC103323424, LOC103323426, LOC103323427, LOC103323430, LOC103323440, LOC103323444, LOC103323445, LOC103323453, LOC103323455, LOC103323468, LOC103323479, LOC103323494, LOC103323495, LOC103323497, LOC103323499, LOC103323507, LOC103323512, LOC103323515, LOC103323516,
LOC103323526, LOC103323538, LOC103323541, LOC103323546, LOC103323553, LOC103323557, LOC103323565, LOC103323567, LOC103323569, LOC103323571, LOC103323573, LOC103323586, LOC103323597, LOC103323598, LOC103323599, LOC103323602, LOC103323604, LOC103323606, LOC103323613, LOC103323619, LOC103323622, LOC103323624, LOC103323625, LOC103323636, LOC103323640,
LOC103323641, LOC103323644, LOC103323645, LOC103323646, LOC103323654, LOC103323658, LOC103323659, LOC103323660, LOC103323663, LOC103323672, LOC103323678, LOC103323679, LOC103323680, LOC103323682, LOC103323683, LOC103323690, LOC103323696, LOC103323698, LOC103323700, LOC103323703, LOC103323707, LOC103323711, LOC103323715, LOC103323725, LOC103323726,
LOC103323730, LOC103323754, LOC103323763, LOC103323766, LOC103323771, LOC103323779, LOC103323780, LOC103323788, LOC103323794, LOC103323797, LOC103323798, LOC103323800, LOC103323808, LOC103323817, LOC103323820, LOC103323825, LOC103323829, LOC103323835, LOC103323841, LOC103323842, LOC103323846, LOC103323882, LOC103323889, LOC103323897, LOC103323898,
LOC103323907, LOC103323910, LOC103323912, LOC103323913, LOC103323917, LOC103323919, LOC103323920, LOC103323923, LOC103323927, LOC103323935, LOC103323940, LOC103323944, LOC103323956, LOC103323957, LOC103323965, LOC103323966, LOC103323972, LOC103323977, LOC103323987, LOC103323989, LOC103324000, LOC103324006, LOC103324016, LOC103324020, LOC103324023,
LOC103324025, LOC103324032, LOC103324033, LOC103324045, LOC103324048, LOC103324068, LOC103324077, LOC103324081, LOC103324082, LOC103324095, LOC103324096, LOC103324100, LOC103324102, LOC103324110, LOC103324113, LOC103324115, LOC103324120, LOC103324122, LOC103324125, LOC103324127, LOC103324128, LOC103324132, LOC103324133, LOC103324136, LOC103324137,
LOC103324139, LOC103324140, LOC103324143, LOC103324150, LOC103324159, LOC103324160, LOC103324162, LOC103324163, LOC103324166, LOC103324172, LOC103324176, LOC103324181, LOC103324186, LOC103324188, LOC103324199, LOC103324200, LOC103324204, LOC103324212, LOC103324214, LOC103324222, LOC103324226, LOC103324230, LOC103324234, LOC103324242, LOC103324243,
LOC103324245, LOC103324251, LOC103324252, LOC103324253, LOC103324256, LOC103324259, LOC103324261, LOC103324263, LOC103324269, LOC103324270, LOC103324271, LOC103324273, LOC103324277, LOC103324278, LOC103324288, LOC103324292, LOC103324293, LOC103324295, LOC103324299, LOC103324301, LOC103324302, LOC103324305, LOC103324307, LOC103324311, LOC103324318,
LOC103324319, LOC103324320, LOC103324322, LOC103324323, LOC103324346, LOC103324360, LOC103324363, LOC103324364, LOC103324369, LOC103324377, LOC103324380, LOC103324384, LOC103324388, LOC103324394, LOC103324395, LOC103324405, LOC103324409, LOC103324414, LOC103324415, LOC103324416, LOC103324418, LOC103324420, LOC103324423, LOC103324430, LOC103324434,
LOC103324436, LOC103324440, LOC103324446, LOC103324449, LOC103324452, LOC103324457, LOC103324458, LOC103324460, LOC103324465, LOC103324467, LOC103324468, LOC103324471, LOC103324476, LOC103324479, LOC103324481, LOC103324482, LOC103324484, LOC103324486, LOC103324506, LOC103324507, LOC103324511, LOC103324514, LOC103324515, LOC103324520, LOC103324523,
LOC103324535, LOC103324546, LOC103324549, LOC103324550, LOC103324553, LOC103324556, LOC103324560, LOC103324569, LOC103324572, LOC103324590, LOC103324592, LOC103324595, LOC103324600, LOC103324601, LOC103324603, LOC103324607, LOC103324608, LOC103324611, LOC103324612, LOC103324623, LOC103324629, LOC103324631, LOC103324632, LOC103324636, LOC103324637,
LOC103324639, LOC103324646, LOC103324649, LOC103324651, LOC103324663, LOC103324664, LOC103324667, LOC103324672, LOC103324673, LOC103324680, LOC103324686, LOC103324689, LOC103324699, LOC103324706, LOC103324715, LOC103324716, LOC103324721, LOC103324722, LOC103324723, LOC103324732, LOC103324734, LOC103324735, LOC103324737, LOC103324739, LOC103324741,
LOC103324742, LOC103324752, LOC103324753, LOC103324757, LOC103324758, LOC103324759, LOC103324760, LOC103324767, LOC103324773, LOC103324776, LOC103324779, LOC103324780, LOC103324784, LOC103324786, LOC103324787, LOC103324788, LOC103324790, LOC103324791, LOC103324794, LOC103324796, LOC103324810, LOC103324811, LOC103324814, LOC103324819, LOC103324821,
LOC103324827, LOC103324828, LOC103324835, LOC103324843, LOC103324851, LOC103324852, LOC103324858, LOC103324862, LOC103324866, LOC103324872, LOC103324874, LOC103324876, LOC103324877, LOC103324895, LOC103324901, LOC103324903, LOC103324908, LOC103324910, LOC103324911, LOC103324920, LOC103324923, LOC103324928, LOC103324930, LOC103324934, LOC103324941,
LOC103324946, LOC103324950, LOC103324955, LOC103324958, LOC103324979, LOC103324987, LOC103324988, LOC103324990, LOC103324999, LOC103325005, LOC103325007, LOC103325009, LOC103325014, LOC103325029, LOC103325033, LOC103325037, LOC103325042, LOC103325048, LOC103325054, LOC103325056, LOC103325060, LOC103325077, LOC103325082, LOC103325095, LOC103325099,
LOC103325100, LOC103325105, LOC103325107, LOC103325112, LOC103325117, LOC103325119, LOC103325122, LOC103325123, LOC103325128, LOC103325132, LOC103325140, LOC103325142, LOC103325147, LOC103325153, LOC103325154, LOC103325156, LOC103325157, LOC103325160, LOC103325163, LOC103325164, LOC103325165, LOC103325169, LOC103325171, LOC103325174, LOC103325177,
LOC103325187, LOC103325188, LOC103325190, LOC103325192, LOC103325198, LOC103325202, LOC103325205, LOC103325208, LOC103325214, LOC103325218, LOC103325219, LOC103325224, LOC103325227, LOC103325230, LOC103325233, LOC103325235, LOC103325236, LOC103325239, LOC103325240, LOC103325242, LOC103325246, LOC103325263, LOC103325275, LOC103325280, LOC103325281,
LOC103325287, LOC103325294, LOC103325298, LOC103325302, LOC103325310, LOC103325313, LOC103325318, LOC103325320, LOC103325321, LOC103325324, LOC103325331, LOC103325333, LOC103325336, LOC103325337, LOC103325339, LOC103325340, LOC103325341, LOC103325344, LOC103325347, LOC103325349, LOC103325357, LOC103325367, LOC103325374, LOC103325380, LOC103325388,
LOC103325400, LOC103325401, LOC103325403, LOC103325404, LOC103325405, LOC103325410, LOC103325417, LOC103325418, LOC103325422, LOC103325423, LOC103325429, LOC103325437, LOC103325440, LOC103325441, LOC103325445, LOC103325446, LOC103325447, LOC103325449, LOC103325452, LOC103325455, LOC103325456, LOC103325457, LOC103325463, LOC103325464, LOC103325472,
LOC103325479, LOC103325488, LOC103325489, LOC103325490, LOC103325492, LOC103325494, LOC103325496, LOC103325497, LOC103325501, LOC103325508, LOC103325509, LOC103325513, LOC103325514, LOC103325523, LOC103325524, LOC103325527, LOC103325534, LOC103325539, LOC103325542, LOC103325553, LOC103325555, LOC103325556, LOC103325558, LOC103325561, LOC103325567,
LOC103325571, LOC103325575, LOC103325578, LOC103325580, LOC103325589, LOC103325621, LOC103325643, LOC103325644, LOC103325646, LOC103325648, LOC103325649, LOC103325652, LOC103325665, LOC103325667, LOC103325669, LOC103325670, LOC103325672, LOC103325673, LOC103325674, LOC103325696, LOC103325699, LOC103325702, LOC103325703, LOC103325705, LOC103325707,
LOC103325716, LOC103325718, LOC103325723, LOC103325725, LOC103325726, LOC103325733, LOC103325734, LOC103325739, LOC103325740, LOC103325741, LOC103325750, LOC103325763, LOC103325769, LOC103325786, LOC103325787, LOC103325790, LOC103325797, LOC103325808, LOC103325811, LOC103325822, LOC103325826, LOC103325827, LOC103325833, LOC103325834, LOC103325835,
LOC103325836, LOC103325837, LOC103325838, LOC103325839, LOC103325841, LOC103325842, LOC103325846, LOC103325853, LOC103325860, LOC103325861, LOC103325865, LOC103325866, LOC103325867, LOC103325878, LOC103325887, LOC103325898, LOC103325901, LOC103325908, LOC103325914, LOC103325919, LOC103325922, LOC103325936, LOC103325945, LOC103325952, LOC103325953,
LOC103325958, LOC103325964, LOC103325965, LOC103325970, LOC103325971, LOC103325973, LOC103325975, LOC103325976, LOC103325978, LOC103325979, LOC103325981, LOC103325987, LOC103325990, LOC103325992, LOC103325995, LOC103325998, LOC103325999, LOC103326001, LOC103326003, LOC103326005, LOC103326006, LOC103326008, LOC103326016, LOC103326018, LOC103326024,
LOC103326026, LOC103326028, LOC103326030, LOC103326031, LOC103326036, LOC103326038, LOC103326047, LOC103326050, LOC103326051, LOC103326053, LOC103326055, LOC103326057, LOC103326059, LOC103326060, LOC103326062, LOC103326063, LOC103326066, LOC103326068, LOC103326073, LOC103326086, LOC103326087, LOC103326088, LOC103326092, LOC103326107, LOC103326111,
LOC103326116, LOC103326117, LOC103326142, LOC103326143, LOC103326146, LOC103326151, LOC103326157, LOC103326162, LOC103326166, LOC103326168, LOC103326181, LOC103326183, LOC103326184, LOC103326187, LOC103326206, LOC103326210, LOC103326212, LOC103326216, LOC103326220, LOC103326227, LOC103326228, LOC103326231, LOC103326232, LOC103326238, LOC103326241,
LOC103326246, LOC103326252, LOC103326255, LOC103326256, LOC103326257, LOC103326264, LOC103326265, LOC103326266, LOC103326270, LOC103326271, LOC103326273, LOC103326276, LOC103326286, LOC103326287, LOC103326290, LOC103326292, LOC103326293, LOC103326297, LOC103326301, LOC103326302, LOC103326310, LOC103326311, LOC103326315, LOC103326322, LOC103326328,
LOC103326329, LOC103326336, LOC103326339, LOC103326344, LOC103326349, LOC103326350, LOC103326352, LOC103326359, LOC103326361, LOC103326375, LOC103326380, LOC103326382, LOC103326384, LOC103326393, LOC103326398, LOC103326400, LOC103326401, LOC103326407, LOC103326409, LOC103326415, LOC103326418, LOC103326420, LOC103326421, LOC103326423, LOC103326424,
LOC103326427, LOC103326429, LOC103326437, LOC103326440, LOC103326442, LOC103326445, LOC103326446, LOC103326453, LOC103326462, LOC103326465, LOC103326467, LOC103326468, LOC103326469, LOC103326474, LOC103326475, LOC103326476, LOC103326477, LOC103326479, LOC103326484, LOC103326487, LOC103326491, LOC103326499, LOC103326505, LOC103326506, LOC103326514,
LOC103326517, LOC103326520, LOC103326524, LOC103326526, LOC103326529, LOC103326540, LOC103326545, LOC103326551, LOC103326552, LOC103326563, LOC103326572, LOC103326586, LOC103326589, LOC103326593, LOC103326597, LOC103326599, LOC103326602, LOC103326604, LOC103326607, LOC103326611, LOC103326612, LOC103326614, LOC103326625, LOC103326626, LOC103326630,
LOC103326633, LOC103326634, LOC103326635, LOC103326640, LOC103326645, LOC103326651, LOC103326659, LOC103326666, LOC103326667, LOC103326672, LOC103326674, LOC103326676, LOC103326677, LOC103326679, LOC103326682, LOC103326686, LOC103326691, LOC103326692, LOC103326695, LOC103326697, LOC103326708, LOC103326709, LOC103326712, LOC103326722, LOC103326728,
LOC103326733, LOC103326738, LOC103326744, LOC103326745, LOC103326751, LOC103326753, LOC103326771, LOC103326775, LOC103326780, LOC103326783, LOC103326793, LOC103326795, LOC103326796, LOC103326802, LOC103326805, LOC103326808, LOC103326810, LOC103326816, LOC103326818, LOC103326828, LOC103326832, LOC103326837, LOC103326838, LOC103326839, LOC103326848,
LOC103326855, LOC103326857, LOC103326866, LOC103326867, LOC103326869, LOC103326870, LOC103326873, LOC103326884, LOC103326898, LOC103326899, LOC103326901, LOC103326907, LOC103326924, LOC103326928, LOC103326931, LOC103326936, LOC103326939, LOC103326942, LOC103326944, LOC103326946, LOC103326948, LOC103326949, LOC103326952, LOC103326954, LOC103326958,
LOC103326960, LOC103326962, LOC103326964, LOC103326971, LOC103326973, LOC103326974, LOC103326982, LOC103326985, LOC103326986, LOC103326988, LOC103326989, LOC103326991, LOC103326998, LOC103326999, LOC103327000, LOC103327004, LOC103327017, LOC103327023, LOC103327038, LOC103327049, LOC103327050, LOC103327055, LOC103327056, LOC103327070, LOC103327073,
LOC103327075, LOC103327078, LOC103327081, LOC103327082, LOC103327083, LOC103327092, LOC103327096, LOC103327097, LOC103327110, LOC103327114, LOC103327115, LOC103327121, LOC103327124, LOC103327126, LOC103327130, LOC103327134, LOC103327138, LOC103327154, LOC103327156, LOC103327159, LOC103327160, LOC103327161, LOC103327163, LOC103327166, LOC103327170,
LOC103327173, LOC103327175, LOC103327180, LOC103327192, LOC103327200, LOC103327209, LOC103327210, LOC103327213, LOC103327221, LOC103327236, LOC103327243, LOC103327244, LOC103327255, LOC103327258, LOC103327263, LOC103327264, LOC103327265, LOC103327267, LOC103327280, LOC103327285, LOC103327292, LOC103327294, LOC103327295, LOC103327305, LOC103327307,
LOC103327318, LOC103327320, LOC103327325, LOC103327326, LOC103327331, LOC103327332, LOC103327338, LOC103327354, LOC103327360, LOC103327368, LOC103327369, LOC103327372, LOC103327373, LOC103327384, LOC103327385, LOC103327386, LOC103327389, LOC103327391, LOC103327394, LOC103327399, LOC103327411, LOC103327413, LOC103327418, LOC103327431, LOC103327439

Regulon: LOC103332639 targets
